Organism: Calamus simplicifolius
Source: MapMan bin assignment (PLAZA 5.0)

Genes assigned to this bin (1):
- CALSI_Maker00004301

MapMan bin: Cellular respiration > oxidative phosphorylation > alternative NAD(P)H dehydrogenase activities > type-II NAD(P)H dehydrogenase activities > NAD(P)H dehydrogenase (NDC)
Identifier: 2.4.2.1.3
Parent bin: Cellular respiration > oxidative phosphorylation > alternative NAD(P)H dehydrogenase activities > type-II NAD(P)H dehydrogenase activities
